# Fructose and mannose metabolism - Paraburkholderia caribensis
KEGG pathway bcai00051
Organism: Paraburkholderia caribensis (Prokaryotes > Bacteria > Betaproteobacteria > Paraburkholderia)
Projected from a reference pathway through KEGG orthologs, so not all of it need apply to this organism.
Class: Metabolism > Carbohydrate metabolism

[GDP-Man biosynthesis, Fru-6P => GDP-Man (module M01000, complete in this genome)]
Step 1: D-Fructose 6-phosphate <=> D-Mannose 6-phosphate. D-Mannose 6-phosphate <=> D-Fructose 6-phosphate (R00772, EC 5.3.1.8). Catalysed by mannose-1-phosphate guanylyltransferase / mannose-6-phosphate isomerase: K788_0004885, K788_0007852, K788_0005487, K788_0004479.
Step 2: D-Mannose 6-phosphate <=> D-Mannose 1-phosphate (R01818, EC 5.4.2.8). Catalysed by phosphomannomutase / phosphoglucomutase: K788_0007857.
Step 3: D-Mannose 1-phosphate => GDP-mannose. GTP + D-Mannose 1-phosphate <=> Diphosphate + GDP-mannose (R00885, EC 2.7.7.13). Catalysed by mannose-1-phosphate guanylyltransferase / mannose-6-phosphate isomerase: K788_0004885, K788_0007852, K788_0005487, K788_0004479.

[GDP-6-deoxy-Tal biosynthesis, GDP-Man => GDP-6-deoxy-Tal (module M01019, complete in this genome)]
Step 1: GDP-mannose => GDP-4-dehydro-6-deoxy-D-mannose. GDP-mannose <=> GDP-4-dehydro-6-deoxy-D-mannose + H2O (R00888, EC 4.2.1.47). Catalysed by GDPmannose 4,6-dehydratase: K788_0004889, K788_0004491.
Step 2: GDP-4-dehydro-6-deoxy-D-mannose => GDP-6-deoxy-D-talose. GDP-6-deoxy-D-talose + NAD+ <=> GDP-4-dehydro-6-deoxy-D-mannose + NADH + H+ (R03396, EC 1.1.1.135). Catalysed by GDP-6-deoxy-D-talose 4-dehydrogenase: K788_0007820. Alternatively: GDP-6-deoxy-D-talose + NADP+ <=> GDP-4-dehydro-6-deoxy-D-mannose + NADPH + H+ (R03398, EC 1.1.1.135). Catalysed by GDP-6-deoxy-D-talose 4-dehydrogenase: K788_0007820.

[Further reactions]
  GDP-4-dehydro-6-deoxy-D-mannose => GDP-L-fucose. GDP-L-fucose + NADP+ <=> GDP-4-dehydro-6-deoxy-D-mannose + NADPH + H+ (R05692, EC 1.1.1.271). Catalysed by GDP-L-fucose synthase: K788_0004890.
  D-Fructose => D-Fructose 6-phosphate. ATP + D-Fructose <=> ADP + D-Fructose 6-phosphate (R00760, EC 2.7.1.4). Catalysed by fructokinase: K788_0004179.
  D-Fructose 1,6-bisphosphate => D-Fructose 6-phosphate. D-Fructose 1,6-bisphosphate + H2O <=> D-Fructose 6-phosphate + Orthophosphate (R00762, EC 3.1.3.11). Catalysed by fructose-1,6-bisphosphatase I / sedoheptulose-1,7-bisphosphatase: K788_0007388, K788_0001551; fructose-1,6-bisphosphatase I: K788_0003316.
  D-Fructose 1,6-bisphosphate <=> D-Glyceraldehyde 3-phosphate. D-Fructose 1,6-bisphosphate <=> Glycerone phosphate + D-Glyceraldehyde 3-phosphate (R01068, EC 4.1.2.13). Catalysed by fructose-bisphosphate aldolase, class I: K788_0004630; fructose-bisphosphate aldolase, class II: K788_0006730.
  D-Glyceraldehyde 3-phosphate <=> Glycerone phosphate (R01015, EC 5.3.1.1). Catalysed by triosephosphate isomerase (TIM): K788_0008178.
  D-Fructose 1-phosphate <=> Glycerone phosphate + D-Glyceraldehyde (R02568, EC 4.1.2.13). Catalysed by fructose-bisphosphate aldolase, class I: K788_0004630; fructose-bisphosphate aldolase, class II: K788_0006730.
  D-Mannose => D-Mannose 6-phosphate. Protein N(pi)-phospho-L-histidine + D-Mannose <=> Protein histidine + D-Mannose 6-phosphate (R02630, EC 2.7.1.191). Catalysed by mannose PTS system EIIA component: K788_0004082.
  L-Rhamnofuranose => L-Rhamnono-1,4-lactone. L-Rhamnofuranose + NAD+ <=> L-Rhamnono-1,4-lactone + NADH + H+ (R03942, EC 1.1.1.173). Catalysed by L-rhamnose 1-dehydrogenase: K788_0008513.
  L-Rhamnonate => 2-Dehydro-3-deoxy-L-rhamnonate. L-Rhamnonate <=> 2-Dehydro-3-deoxy-L-rhamnonate + H2O (R03774, EC 4.2.1.90). Catalysed by L-rhamnonate dehydratase: K788_0008514.
  2-Dehydro-3-deoxy-L-rhamnonate => 2,4-Diketo-3-deoxy-L-fuconate. 2-Dehydro-3-deoxy-L-rhamnonate + NAD+ <=> 2,4-Diketo-3-deoxy-L-fuconate + NADH + H+ (R11339, EC 1.1.1.401). Catalysed by 2-dehydro-3-deoxy-L-rhamnonate dehydrogenase (NAD+): K788_0008440, K788_0006074, K788_0008516.
  2,4-Diketo-3-deoxy-L-fuconate => (S)-Lactate. 2,4-Diketo-3-deoxy-L-fuconate + H2O <=> (S)-Lactate + Pyruvate (R10691, EC 3.7.1.26). Catalysed by 2,4-didehydro-3-deoxy-L-rhamnonate hydrolase: K788_0005077.
  alpha-D-Glucose <=> D-Fructose (R00878, EC 5.3.1.5). Catalysed by xylose isomerase: K788_0007793.
  L-Fuculose 1-phosphate => (S)-Lactaldehyde + Glycerone phosphate. L-Fuculose 1-phosphate <=> Glycerone phosphate + (S)-Lactaldehyde (R02262, EC 4.1.2.17). Catalysed by L-fuculose-phosphate aldolase: K788_0000605, K788_0000593, K788_0000109, K788_0001924.
  L-Fucose => L-Fucono-1,5-lactone. L-Fucose + NAD+ <=> L-Fucono-1,5-lactone + NADH + H+ (R08926, EC 1.1.1.122). Catalysed by D-threo-aldose 1-dehydrogenase: K788_0000898, K788_0004320, K788_0006232.
  L-Fucono-1,5-lactone => L-Fuconate. L-Fucono-1,5-lactone + H2O <=> L-Fuconate (R10689, EC 3.1.1.120). Catalysed by L-fucono-1,5-lactonase: K788_0000899.
  L-Fuconate => 2-Dehydro-3-deoxy-L-fuconate. L-Fuconate <=> 2-Dehydro-3-deoxy-L-fuconate + H2O (R03688, EC 4.2.1.68). Catalysed by L-fuconate dehydratase: K788_0002089.
  2-Dehydro-3-deoxy-L-fuconate => 2,4-Diketo-3-deoxy-L-fuconate. 2-Dehydro-3-deoxy-L-fuconate + NAD+ <=> 2,4-Diketo-3-deoxy-L-fuconate + NADH + H+ (R10690, EC 1.1.1.434). Catalysed by 2-dehydro-3-deoxy-L-fuconate 4-dehydrogenase: K788_0000900.
  L-Rhamnose => L-Rhamnono-1,4-lactone. L-Rhamnose + NADP+ <=> L-Rhamnono-1,4-lactone + NADPH + H+ (R10788, EC 1.1.1.377, 1.1.1.378). Catalysed by L-rhamnose 1-dehydrogenase: K788_0008513.
  L-Rhamnose => L-Rhamnono-1,4-lactone. L-Rhamnose + NAD+ <=> L-Rhamnono-1,4-lactone + NADH + H+ (R10995, EC 1.1.1.378). Catalysed by L-rhamnose 1-dehydrogenase: K788_0008513.
  Mannitol <=> D-Fructose. Mannitol + NAD+ <=> D-Fructose + NADH + H+ (R00868, EC 1.1.1.11). Catalysed by D-arabinitol 4-dehydrogenase: K788_0006689.

[Modules complete in this genome]
  GDP-L-Fuc biosynthesis, GDP-Man => GDP-L-Fuc (M01016)
  GDP-Man biosynthesis, Fru-6P => GDP-Man (M01000)
  GDP-6-deoxy-Tal biosynthesis, GDP-Man => GDP-6-deoxy-Tal (M01019)
